One subsystem of EMBL GEMs Bacillus hemicellulosilyticus JCM 9152, a genome-scale metabolic model of Bacillus hemicellulosilyticus JCM 9152: 4 reactions and 9 genes.
The model file names no subsystems; reactions are grouped by the subsystem or pathway that their identifiers have in BiGG, VMH, KEGG or MetaCyc, so a group may be only a fragment of its pathway.

reaction | equation | compartment | EC | gene rule | PMID
Acetyl CoA C acyltransferase  decanoyl CoA | Acetyl-CoA + Decanoyl CoA <-> 3-Oxododecanoyl-CoA + CoA | cytosol | 2.3.1.16 | WP_035346855.1 | -
Acyl CoA dehydrogenase  2 methylbutnoyl CoA | O2 + 2 2-Methylbutanoyl-CoA -> 2 H2O + 2 Trans-2-Methylbut-2-enoyl-CoA | cytosol | 1.3.99.2 | WP_035344119.1 or WP_035346857.1 | -
Acyl CoA dehydrogenase  decanoyl CoA | NAD+ + Decanoyl CoA <-> Trans-Dec-2-enoyl-CoA + H+ + NADH | cytosol | 1.1.1, 1.3.99.3 | - | -
B-ketoacyl synthetase (n-C14:0) | Acetyl-CoA + 17 H+ + 6 Malonyl-CoA + 12 NADPH -> 6 CO2 + 7 CoA + 5 H2O + 12 NADP+ + Tetradecanoate (n-C14:0) | cytosol | 2.3.1.41 | WP_035340521.1 and WP_035340522.1 and WP_035343153.1 and WP_035344394.1 and WP_035344556.1 and WP_035344752.1 | -

Subsystem: Lipids